Organism: Dyadobacter luticola. Proteins placed by automatic annotation (unreviewed entries).

Member: glycine hydroxymethyltransferase (EC 2.1.2.1). Genes: glyA (FEN17_10610, A0A5R9KUY9)
  (6R)-5,10-methylene-5,6,7,8-tetrahydrofolate + glycine + H2O = (6S)-5,6,7,8-tetrahydrofolate + L-serine [RHEA:15481]
Member: methylenetetrahydrofolate dehydrogenase (NADP(+)) (EC 1.5.1.5); methenyltetrahydrofolate cyclohydrolase (EC 3.5.4.9). Genes: folD (FEN17_05795, A0A5R9L3H1)
  (6R)-5,10-methylene-5,6,7,8-tetrahydrofolate + NADP(+) = (6R)-5,10-methenyltetrahydrofolate + NADPH [RHEA:22812]
  (6R)-5,10-methenyltetrahydrofolate + H2O = (6R)-10-formyltetrahydrofolate + H(+) [RHEA:23700]
Other members. Genes: FEN17_10190 (A0A5R9L6A6)

Pathway: tetrahydrofolate interconversion (one-carbon metabolism) in Dyadobacter luticola.
